Coenzyme metabolism > phylloquinone biosynthesis > multifunctional phylloquinone biosynthesis protein (PHYLLO)
Physcomitrium patens, MapMan bin assignment (MapMan store resource 542)

Identifier: 7.14.3
Parent bin: Coenzyme metabolism > phylloquinone biosynthesis

Genes assigned to this bin (1):
- pp3c9_10620v3.1
